Organism: Streptomyces roseus. Proteins placed by automatic annotation (unreviewed entries).

Sub-pathway: spermidine from putrescine
Step 1 of 1: spermidine synthase (EC 2.5.1.16). Genes: speE (ACS04_03065, A0A0J7APX6)
  S-adenosyl 3-(methylsulfanyl)propylamine + putrescine = S-methyl-5'-thioadenosine + spermidine + H(+) [RHEA:12721]

Pathway: spermidine biosynthesis (amine and polyamine biosynthesis) in Streptomyces roseus.
